Pathway: Galactose metabolism - Eikenella exigua
KEGG pathway eex00052
Organism: Eikenella exigua (Prokaryotes > Bacteria > Betaproteobacteria > Eikenella)
Derived from the reference map by orthology, which does not show that the pathway is active here.
Class: Metabolism > Carbohydrate metabolism

## Reactions
UDP-alpha-D-galactose <=> UDP-glucose. UDP-glucose <=> UDP-alpha-D-galactose (R00291, EC 5.1.3.2). Catalysed by UDP-glucose 4-epimerase: galE (EZJ17_07785).
D-Glucose 1-phosphate <=> UDP-glucose. UTP + D-Glucose 1-phosphate <=> Diphosphate + UDP-glucose (R00289, EC 2.7.7.9). Catalysed by UTP--glucose-1-phosphate uridylyltransferase: galU (EZJ17_08640).
D-Glucose 1-phosphate <=> alpha-D-Glucose 6-phosphate (R00959, EC 5.4.2.2). Catalysed by phosphomannomutase / phosphoglucomutase: EZJ17_04435.
